RNA biosynthesis > RNA polymerase II-dependent transcription > transcription initiation
Cucumis sativus L., MapMan bin assignment (PLAZA 5.0)

Identifier: 15.3.3
Parent bin: RNA biosynthesis > RNA polymerase II-dependent transcription
Child terms with annotated genes: RNA biosynthesis > RNA polymerase II-dependent transcription > transcription initiation > TFIIa basal transcription factor heterodimer (4); RNA biosynthesis > RNA polymerase II-dependent transcription > transcription initiation > basal transcription factor (TFIIb) (1); RNA biosynthesis > RNA polymerase II-dependent transcription > transcription initiation > TFIIe basal transcription factor heterodimer (2); RNA biosynthesis > RNA polymerase II-dependent transcription > transcription initiation > TFIIf basal transcription factor heterodimer (3); RNA biosynthesis > RNA polymerase II-dependent transcription > transcription initiation > TFIIh basal transcription factor complex (10); RNA biosynthesis > RNA polymerase II-dependent transcription > transcription initiation > TATA box-binding protein (TBP) regulation (6); RNA biosynthesis > RNA polymerase II-dependent transcription > transcription initiation > SNAP snRNA transcription factor complex (3)

RNA biosynthesis > RNA polymerase II-dependent transcription > transcription initiation > TFIIa basal transcription factor heterodimer (4):
CsaV3_2G033350 CsaV3_2G033370 CsaV3_6G016600 CsaV3_7G010010

RNA biosynthesis > RNA polymerase II-dependent transcription > transcription initiation > basal transcription factor (TFIIb) (1):
CsaV3_4G028940

RNA biosynthesis > RNA polymerase II-dependent transcription > transcription initiation > TFIIe basal transcription factor heterodimer (2):
- CsaV3_4G006050
- CsaV3_1G003600

RNA biosynthesis > RNA polymerase II-dependent transcription > transcription initiation > TFIIf basal transcription factor heterodimer (3):
CsaV3_2G029190 CsaV3_3G028740 CsaV3_5G025800

RNA biosynthesis > RNA polymerase II-dependent transcription > transcription initiation > TFIIh basal transcription factor complex (10):
CsaV3_1G004160, CsaV3_1G029180, CsaV3_2G009350, CsaV3_3G003270, CsaV3_4G027560, CsaV3_5G002620, CsaV3_5G005370, CsaV3_6G042870, CsaV3_6G050060, CsaV3_7G028200

RNA biosynthesis > RNA polymerase II-dependent transcription > transcription initiation > TATA box-binding protein (TBP) regulation (6):
- CsaV3_1G003510
- CsaV3_3G021060
- CsaV3_3G021080
- CsaV3_4G017750
- CsaV3_5G029530
- CsaV3_6G038670

RNA biosynthesis > RNA polymerase II-dependent transcription > transcription initiation > SNAP snRNA transcription factor complex (3):
- CsaV3_3G006700
- CsaV3_2G003190
- CsaV3_1G046480
